Organism: Strongyloides papillosus. Proteins placed by automatic annotation (unreviewed entries).

Other members. Genes: A0A0N5BRX7

Pathway: sulfur metabolism (energy metabolism) in Strongyloides papillosus.
